One subsystem of Gut microbiome atlas model msp_0591, a genome-scale metabolic model of unclassified Lachnoclostridium (metagenomic species pangenome msp_0591): 16 reactions.
The model file names no subsystems; reactions are grouped by the subsystem or pathway that their identifiers have in BiGG, VMH, KEGG or MetaCyc, so a group may be only a fragment of its pathway.

1. (R)-Mevalonate:NAD+ oxidoreductase (CoA-acetylating), EC 1.1.1.88
   2 NAD + CoA + Mevalonic acid <-> 2 NADH + 2 H+ + HMG-CoA  (cytosol)

2. ATP:(R)-5-phosphomevalonate phosphotransferase, EC 2.7.4.2
   ATP + 5-phosphomevalonate <-> ADP + 5-diphosphomevalonate  (cytosol)

3. ATP:(R)-5-diphosphomevalonate carboxy-lyase (dehydrating), EC 4.1.1.33
   ATP + 5-diphosphomevalonate -> ADP + Phosphate + CO2 + Isopentenyldiphosphate  (cytosol)

4. Isopentenyl-diphosphate delta3-delta2-isomerase, EC 5.3.3.2
   Isopentenyldiphosphate <-> DMAPP  (cytosol)

5. Dimethylallyl-diphosphate:isopentenyl-diphosphate, EC 2.5.1.1, 2.5.1.10, 2.5.1.29
   Isopentenyldiphosphate + DMAPP -> PPi + Geranyldiphosphate  (cytosol)

6. Geranyl-diphosphate:isopentenyl-diphosphate geranyltrans-transferase, EC 2.5.1.1, 2.5.1.10, 2.5.1.29
   Isopentenyldiphosphate + Geranyldiphosphate -> PPi + Farnesyldiphosphate  (cytosol)

7. trans,trans-Farnesyl-diphosphate:isopentenyl-diphosphate, EC 2.5.1.29
   Isopentenyldiphosphate + Farnesyldiphosphate -> PPi + Geranylgeranyl diphosphate  (cytosol)

8. decaprenyl synthase, EC 2.5.1.91
   7 Isopentenyldiphosphate + Farnesyldiphosphate -> 7 PPi + all trans Decaprenyl diphosphate  (cytosol)

9. di-trans,poly-cis-Decaprenyl-diphosphate:isopentenyl-diphosphate, EC 2.5.1.31
   7 Isopentenyldiphosphate + trans,trans,cis-Geranylgeranyl diphosphate -> 7 PPi + Bactoprenyl diphosphate  (cytosol)

10. CTP: 2-C-Methyl-D-erythritol 4-phosphate cytidylyltransferase, EC 2.7.7.60
   CTP + 2-C-methyl-D-erythritol4-phosphate <-> PPi + 4--cytidine5-diphospho-2-C-methyl-D-erythritol  (cytosol)

11. ATP: 4-(Cytidine 5'-diphospho)-2-C-methyl-D-erythritol, EC 2.7.1.148
   ATP + 4--cytidine5-diphospho-2-C-methyl-D-erythritol <-> ADP + 2-phospho-4--cytidine5-diphospho-2-C-methyl-D-erythritol  (cytosol)

12. 2-Phospho-4-(cytidine 5'-diphospho)-2-C-methyl-D-erythritol, EC 4.6.1.12
   CMP + 2-C-methyl-D-erythritol2-4-cyclodiphosphate -> 2-phospho-4--cytidine5-diphospho-2-C-methyl-D-erythritol  (cytosol)

13. 1-Deoxy-D-xylulose-5-phosphate isomeroreductase, EC 1.1.1.267
   NADP + 2-C-methyl-D-erythritol4-phosphate <-> NADPH + H+ + 1-deoxy-D-xylulose5-phosphate  (cytosol)

14. (E)-4-hydroxy-3-methylbut-2-en-1-yl-diphosphate:oxidized ferredoxinoxidoreductase (hydrating), EC 1.17.7.1
   2-C-methyl-D-erythritol2-4-cyclodiphosphate + 2 Reducedferredoxin <-> H2O + 1-Hydroxy-2-methyl-2-butenyl 4-diphosphate + 2 Oxidizedferredoxin  (cytosol)

15. isopentenyl-diphosphate:NAD(P)+ oxidoreductase, EC 1.17.1.2
   NADPH + H+ + 1-Hydroxy-2-methyl-2-butenyl 4-diphosphate -> H2O + NADP + Isopentenyldiphosphate  (cytosol)

16. 1-hydroxy-2-methyl-2-(E)-butenyl 4-diphosphate reductase (dmpp), EC 1.17.1.2
   NADH + H+ + 1-Hydroxy-2-methyl-2-butenyl 4-diphosphate -> H2O + NAD + DMAPP  (cytosol)

Subsystem: Terpenoid backbone biosynthesis